Organism: Geobacter anodireducens. Proteins placed by automatic annotation (unreviewed entries).

Other members. Genes: SE37_02315 (A0A0C1QTI5)

Pathway: protein glycosylation (protein modification) in Geobacter anodireducens.
